Glycogen metabolism in Drosophila virilis

Class: Glycan biosynthesis. Proteins placed by automatic annotation (unreviewed entries).

Other members. Genes: Dvir\GJ24248 (Dvir_GJ24248, B4LUD0), Dvir\GJ18703 (Dvir_GJ18703, B4M282)
